Pathway: Carbon fixation pathways in prokaryotes - Delftia sp. Cs1-4
KEGG pathway del00720
Organism: Delftia sp. Cs1-4 (Prokaryotes > Bacteria > Betaproteobacteria > Delftia)
The steps and any description are KEGG's general ones. This genome's genes are matched to them by orthology.
Class: Metabolism > Energy metabolism

## Phosphate acetyltransferase-acetate kinase pathway, acetyl-CoA => acetate (module M00579, complete in this genome)
(1) Acetyl-CoA <=> Acetyl phosphate. Acetyl-CoA + Orthophosphate <=> CoA + Acetyl phosphate (R00230, EC 2.3.1.8). Catalysed by phosphate acetyltransferase: DelCs14_5782.
(2) Acetyl phosphate <=> Acetate. ATP + Acetate <=> ADP + Acetyl phosphate (R00315, EC 2.7.2.1). Catalysed by acetate kinase: DelCs14_5783.

## Reductive citrate cycle (Arnon-Buchanan cycle) (module M00173, partly present)
(1) Acetyl-CoA => Pyruvate. Reaction R01196 or R10866. No gene is listed for this step.
(2) Pyruvate => Phosphoenolpyruvate. ATP + Pyruvate + H2O <=> AMP + Phosphoenolpyruvate + Orthophosphate (R00199, EC 2.7.9.2). Catalysed by pyruvate, water dikinase: DelCs14_1548.
(3) Phosphoenolpyruvate => Oxaloacetate. Orthophosphate + Oxaloacetate <=> H2O + Phosphoenolpyruvate + CO2 (R00345, EC 4.1.1.31). Catalysed by phosphoenolpyruvate carboxylase: DelCs14_4455.
(4) Oxaloacetate => (S)-Malate. (S)-Malate + NAD+ <=> Oxaloacetate + NADH + H+ (R00342, EC 1.1.1.37). Catalysed by malate dehydrogenase: DelCs14_4230.
(5) (S)-Malate <=> Fumarate. (S)-Malate <=> Fumarate + H2O (R01082, EC 4.2.1.2). Catalysed by fumarate hydratase, class I: DelCs14_4021; fumarate hydratase, class II: DelCs14_4020, DelCs14_5095.
(6) Fumarate <=> Succinate. Quinone + Succinate <=> Hydroquinone + Fumarate (R02164, EC 1.3.5.1). Catalysed by succinate dehydrogenase flavoprotein subunit: DelCs14_4234; succinate dehydrogenase iron-sulfur subunit: DelCs14_4235; succinate dehydrogenase cytochrome b subunit: DelCs14_4232; succinate dehydrogenase membrane anchor subunit: DelCs14_4233.
(7) Succinate => Succinyl-CoA. ATP + Succinate + CoA <=> ADP + Orthophosphate + Succinyl-CoA (R00405, EC 6.2.1.5). Catalysed by succinyl-CoA synthetase alpha subunit: DelCs14_5658; succinyl-CoA synthetase beta subunit: DelCs14_5657.
(8) Succinyl-CoA => 2-Oxoglutarate. Reaction R01197. No gene is listed for this step.
(9) 2-Oxoglutarate => Isocitrate. Isocitrate + NADP+ <=> 2-Oxoglutarate + CO2 + NADPH + H+ (R00267, EC 1.1.1.42). Catalysed by isocitrate dehydrogenase: DelCs14_3142, DelCs14_3158.
(10) Isocitrate => cis-Aconitate. Isocitrate <=> cis-Aconitate + H2O (R01900, EC 4.2.1.3). Catalysed by aconitate hydratase 2 / 2-methylisocitrate dehydratase: DelCs14_4226; aconitate hydratase A / 2-methylisocitrate dehydratase: DelCs14_2257, DelCs14_4221.
(11) cis-Aconitate => Citrate. Citrate <=> cis-Aconitate + H2O (R01325, EC 4.2.1.3). Catalysed by aconitate hydratase 2 / 2-methylisocitrate dehydratase: DelCs14_4226; aconitate hydratase A / 2-methylisocitrate dehydratase: DelCs14_2257, DelCs14_4221.
(12) Citrate => (3S)-Citryl-CoA. Reaction R01322. No gene is listed for this step.
(13) (3S)-Citryl-CoA => Oxaloacetate + Acetyl-CoA. Reaction R00354. No gene is listed for this step.

## Further reactions
- Acetyl-CoA => Malonyl-CoA. ATP + Acetyl-CoA + HCO3- <=> ADP + Orthophosphate + Malonyl-CoA (R00742, EC 6.4.1.2). Catalysed by acetyl-CoA carboxylase, biotin carboxylase subunit: DelCs14_0008, DelCs14_5036, DelCs14_5424; acetyl-CoA carboxylase carboxyl transferase subunit alpha: DelCs14_4151; acetyl-CoA carboxylase carboxyl transferase subunit beta: DelCs14_1370; acetyl-CoA carboxylase biotin carboxyl carrier protein: DelCs14_0007, DelCs14_5037.
- (R)-Methylmalonyl-CoA <=> Succinyl-CoA (R00833, EC 5.4.99.2). Catalysed by methylmalonyl-CoA mutase: DelCs14_3065.
- 3-Methylfumaryl-CoA => (3S)-Citramalyl-CoA. 3-Methylfumaryl-CoA + H2O <=> (3S)-Citramalyl-CoA (R09282, EC 4.2.1.153). Catalysed by 3-methylfumaryl-CoA hydratase: DelCs14_0200.
- Acetoacetyl-CoA => Acetyl-CoA. 2 Acetyl-CoA <=> CoA + Acetoacetyl-CoA (R00238, EC 2.3.1.9). Catalysed by acetyl-CoA C-acetyltransferase: DelCs14_0027, DelCs14_0195, DelCs14_0604, DelCs14_2207, DelCs14_3198, DelCs14_3717.
- 10-Formyltetrahydrofolate => 5,10-Methenyltetrahydrofolate. 5,10-Methenyltetrahydrofolate + H2O <=> 10-Formyltetrahydrofolate + H+ (R01655, EC 3.5.4.9). Catalysed by methylenetetrahydrofolate dehydrogenase (NADP+) / methenyltetrahydrofolate cyclohydrolase: DelCs14_2816.
- 5,10-Methenyltetrahydrofolate => 5,10-Methylenetetrahydrofolate. 5,10-Methylenetetrahydrofolate + NADP+ <=> 5,10-Methenyltetrahydrofolate + NADPH (R01220, EC 1.5.1.5). Catalysed by methylenetetrahydrofolate dehydrogenase (NADP+) / methenyltetrahydrofolate cyclohydrolase: DelCs14_2816.
- 5,10-Methylenetetrahydrofolate => 5-Methyltetrahydrofolate. 5-Methyltetrahydrofolate + NAD+ <=> 5,10-Methylenetetrahydrofolate + NADH + H+ (R07168, EC 1.5.1.54). Catalysed by methylenetetrahydrofolate reductase (NADH): DelCs14_0679.
- Acetate => Acetyl-CoA. ATP + Acetate + CoA <=> AMP + Diphosphate + Acetyl-CoA (R00235, EC 6.2.1.1). Catalysed by acetyl-CoA synthetase: DelCs14_4005, DelCs14_4879.

## Modules complete in this genome
- Phosphate acetyltransferase-acetate kinase pathway, acetyl-CoA => acetate (M00579)
